Organism: Elaeis guineensis
Source: MapMan bin assignment (PLAZA 5.0)

Genes assigned to this bin (2):
- p5.00_sc00034_p0091
- p5.00_sc00060_p0028

MapMan bin: Nucleotide metabolism > purines > ribonucleotide (RN) anabolism > formylglycinamidine RN synthase
Identifier: 6.1.1.4
Parent bin: Nucleotide metabolism > purines > ribonucleotide (RN) anabolism
